A KEGG organism pathway
Organism: Teredinibacter turnerae (Prokaryotes > Bacteria > other Gammaproteobacteria > Teredinibacter)
Genes are placed on KEGG's reference pathway by orthology. The organism may not use every step.

Reaction sequence 1
Step 1: L-Aspartate => Iminoaspartate. L-Aspartate + Oxygen <=> Iminoaspartate + Hydrogen peroxide (R00481, EC 1.4.3.16). Catalysed by L-aspartate oxidase: nadB (TERTU_1178). Alternatively: L-Aspartate + NAD+ <=> Iminoaspartate + NADH + H+ (R07410, EC 1.4.1.21). Catalysed by aspartate dehydrogenase: TERTU_1273. Alternatively: L-Aspartate + NADP+ <=> Iminoaspartate + NADPH + H+ (R07407, EC 1.4.1.21). Catalysed by aspartate dehydrogenase: TERTU_1273.
Step 2: Iminoaspartate => Quinolinate. Quinolinate + 2 H2O + Orthophosphate <=> Iminoaspartate + Glycerone phosphate (R04292, EC 2.5.1.72). Catalysed by quinolinate synthase: nadA (TERTU_3422).
Step 3: Quinolinate => Nicotinate D-ribonucleotide. Nicotinate D-ribonucleotide + Diphosphate + CO2 <=> Quinolinate + 5-Phospho-alpha-D-ribose 1-diphosphate (R03348, EC 2.4.2.19). Catalysed by nicotinate-nucleotide pyrophosphorylase (carboxylating): nadC (TERTU_3030).
Step 4: Nicotinate D-ribonucleotide <=> Deamino-NAD+. ATP + Nicotinate D-ribonucleotide <=> Diphosphate + Deamino-NAD+ (R03005, EC 2.7.7.18). Catalysed by nicotinate-nucleotide adenylyltransferase: TERTU_0383.
Step 5: Deamino-NAD+ => NAD+. ATP + Deamino-NAD+ + L-Glutamine + H2O <=> AMP + Diphosphate + NAD+ + L-Glutamate (R00257, EC 6.3.5.1). Catalysed by NAD+ synthase (glutamine-hydrolysing): nadE (TERTU_1053).

Further reactions
* Succinate semialdehyde => Succinate. Succinate semialdehyde + NAD+ + H2O <=> Succinate + NADH + H+ (R00713, EC 1.2.1.16). Catalysed by succinate-semialdehyde dehydrogenase / glutarate-semialdehyde dehydrogenase: TERTU_4004.
* Succinate semialdehyde => Succinate. Succinate semialdehyde + NADP+ + H2O <=> Succinate + NADPH + H+ (R00714, EC 1.2.1.16, 1.2.1.79). Catalysed by succinate-semialdehyde dehydrogenase / glutarate-semialdehyde dehydrogenase: TERTU_4004.
* Nicotinate D-ribonucleotide => Nicotinate D-ribonucleoside. Nicotinate D-ribonucleotide + H2O <=> Nicotinate D-ribonucleoside + Orthophosphate (R03346, EC 3.1.3.5). Catalysed by 5'-nucleotidase: TERTU_1740; 5'-nucleotidase / UDP-sugar diphosphatase: TERTU_0316.
* Deamino-NAD+ => Nicotinate D-ribonucleotide. Deamino-NAD+ + H2O <=> AMP + Nicotinate D-ribonucleotide (R03004, EC 3.6.1.22, 3.6.1.9). Catalysed by NAD+ diphosphatase: TERTU_2115; nucleoside triphosphate diphosphatase: TERTU_1194.
* NAD+ => Nicotinamide D-ribonucleotide. NAD+ + H2O <=> AMP + Nicotinamide D-ribonucleotide (R00103, EC 3.6.1.22, 3.6.1.9). Catalysed by NAD+ diphosphatase: TERTU_2115; nucleoside triphosphate diphosphatase: TERTU_1194.
* Nicotinamide D-ribonucleotide <=> NAD+. ATP + Nicotinamide D-ribonucleotide <=> Diphosphate + NAD+ (R00137, EC 2.7.7.18). Catalysed by nicotinate-nucleotide adenylyltransferase: TERTU_0383.
* NAD+ => NADP+. ATP + NAD+ <=> ADP + NADP+ (R00104, EC 2.7.1.23). Catalysed by NAD+ kinase: TERTU_2444.
* NAD+ <=> NADP+. NADPH + NAD+ <=> NADP+ + NADH (R00112, EC 1.6.1.1). Catalysed by NAD(P) transhydrogenase: TERTU_1957, TERTU_0708.
* NAD+ <=> NADP+. NADPH + NAD+ + H+ <=> NADP+ + NADH + H+ (R13176, EC 7.1.1.1). Catalysed by proton-translocating NAD(P)+ transhydrogenase subunit alpha: TERTU_0900, TERTU_0901; proton-translocating NAD(P)+ transhydrogenase subunit beta: TERTU_0902.
* Nicotinamide D-ribonucleotide => Nicotinate D-ribonucleotide. Nicotinamide D-ribonucleotide + H2O <=> Nicotinate D-ribonucleotide + Ammonia (R02322, EC 3.5.1.42). Catalysed by nicotinamide-nucleotide amidase: TERTU_2824.
* Nicotinamide D-ribonucleotide => Nicotinamide-beta-riboside. Nicotinamide D-ribonucleotide + H2O <=> Nicotinamide-beta-riboside + Orthophosphate (R02323, EC 3.1.3.5). Catalysed by 5'-nucleotidase: TERTU_1740; 5'-nucleotidase / UDP-sugar diphosphatase: TERTU_0316.

The pathway described above: Nicotinate and nicotinamide metabolism - Teredinibacter turnerae
KEGG pathway ttu00760
Class: Metabolism > Metabolism of cofactors and vitamins

Modules complete in this genome
* NAD biosynthesis, aspartate => quinolinate => NAD (M00115)
